L-lysine degradation via saccharopine pathway in Aromatoleum tolulyticum

Class: Amino-acid degradation. Proteins placed by automatic annotation (unreviewed entries).

Sub-pathway: glutaryl-CoA from L-lysine
Step 6 of 6: dihydrolipoyllysine-residue succinyltransferase (EC 2.3.1.61). Genes: SAMN05421829_105301 (A0A1N6UBF2)
  N(6)-[(R)-dihydrolipoyl]-L-lysyl-[protein] + succinyl-CoA = N(6)-[(R)-S(8)-succinyldihydrolipoyl]-L-lysyl-[protein] + CoA [RHEA:15213]
